MapMan bin: Nucleotide metabolism > purines > ribonucleotide (RN) anabolism > aminoimidazole RN carboxylase
Species: Anthoceros agrestis
Database: MapMan bin assignment (PLAZA 5.0)
Identifier: 6.1.1.6
Parent bin: Nucleotide metabolism > purines > ribonucleotide (RN) anabolism

Genes assigned to this bin (1):
- AagrBONN_evm.TU.Sc2ySwM_368.1733
